Urate degradation in Alkalihalobacillus alcalophilus ATCC 27647 = CGMCC 1.3604

Class: Purine metabolism. Proteins placed by automatic annotation (unreviewed entries).

Sub-pathway: (S)-allantoin from urate
Step 3 of 3: 2-oxo-4-hydroxy-4-carboxy-5-ureidoimidazoline decarboxylase (EC 4.1.1.97). Genes: BALCAV_0202650 (A0A094XJ99)
  5-hydroxy-2-oxo-4-ureido-2,5-dihydro-1H-imidazole-5-carboxylate + H(+) = (S)-allantoin + CO2 [RHEA:26301]
